Folate Metabolism in Tsukamurella pseudospumae JCM 13375
Subsystem of EMBL GEMs Tsukamurella pseudospumae JCM 13375, a genome-scale metabolic model of Tsukamurella pseudospumae JCM 13375. It holds 15 reactions and 13 genes.
The model file names no subsystems; reactions are grouped by the subsystem or pathway that their identifiers have in BiGG, VMH, KEGG or MetaCyc, so a group may be only a fragment of its pathway.

1. Folate reductase (FOLR2), EC 1.5.1.3
   NADPH + Folate => 7,8-Dihydrofolate + NADP+  (cytosol)
   Genes: WP_068746408.1

2. Glycolaldehyde dehydrogenase (GCALDD), EC 1.2.1.21
   Glycolaldehyde + H2O + NAD+ => Glycolate + 2 H+ + NADH  (cytosol)
   Genes: WP_068572433.1 or WP_082777829.1

3. 2-amino-4-hydroxy-6-hydroxymethyldihydropteridine diphosphokinase (HPPK)
   ATP + 2 Amino 4 hydroxy 6 hydroxymethyl 7 8 dihydropteridine => AMP + H+ + 2 Amino 4 hydroxy 6 hydroxymethyl 7 8 dihydropteridine diphosphate  (cytosol)
   Genes: WP_068574078.1

4. Dihydropteroate synthase (FOLD3), EC 2.5.1.15
   4-Aminobenzoate + 2 Amino 4 hydroxy 6 hydroxymethyl 7 8 dihydropteridine diphosphate => Dihydropteroate + Diphosphate  (cytosol)
   Genes: WP_068575125.1 or WP_068575272.1

5. Aminomethyltransferase (FOMETRi), EC 2.1.2.10
   5-Formyltetrahydrofolate + H+ => H2O + 5,10-Methenyltetrahydrofolate  (cytosol)
   Genes: WP_068746516.1

6. Methenyltetrahydrofolate cyclohydrolase (MTHFC), EC 3.5.4.9
   H2O + 5,10-Methenyltetrahydrofolate <=> 10-Formyltetrahydrofolate + H+  (cytosol)
   Genes: WP_068570753.1

7. Formyltetrahydrofolate deformylase (FTHFD), EC 3.5.1.10
   10-Formyltetrahydrofolate + H2O => Formate + H+ + 5,6,7,8-Tetrahydrofolate  (cytosol)
   Genes: WP_068745084.1

8. Glycine Cleavage System (GLYCL), EC 2.1.2.10
   Glycine + NAD+ + 5,6,7,8-Tetrahydrofolate => CO2 + 5,10-Methylenetetrahydrofolate + NADH + Ammonium  (cytosol)
   Genes: WP_068746299.1

9. Methylenetetrahydrofolate dehydrogenase (NADP) (MTHFD), EC 1.5.1.5
   5,10-Methylenetetrahydrofolate + NADP+ <=> 5,10-Methenyltetrahydrofolate + NADPH  (cytosol)
   Genes: WP_068570753.1

10. Tetrahydrofolate aminomethyltransferase (THFAT), EC 2.1.2.10
   H2O + 5,10-Methenyltetrahydrofolate => 5-Formyltetrahydrofolate + H+  (cytosol)

11. 5 formethyltetrahydrofolate cyclo ligase (FTHFCL), EC 6.3.3.2
   5-Formyltetrahydrofolate + ATP => ADP + 5,10-Methenyltetrahydrofolate + Phosphate  (cytosol)
   Genes: WP_082789521.1

12. Methylenetetrahydrofolate dehydrogenase  NAD (MTHFD2i), EC 1.5.1.15
   5,10-Methylenetetrahydrofolate + NAD+ => 5,10-Methenyltetrahydrofolate + NADH  (cytosol)
   Genes: WP_068570753.1 or WP_068571004.1

13. 5,10-methylenetetrahydrofolate reductase (NADH) (MTHFR2), EC 1.5.1.20
   2 H+ + 5,10-Methylenetetrahydrofolate + NADH => 5-Methyltetrahydrofolate + NAD+  (cytosol)
   Genes: WP_068746887.1

14. 5,10-methylenetetrahydrofolate reductase (NADH) (MTHFR2_1), EC 1.5.1.20
   H+ + 5,10-Methylenetetrahydrofolate + NADH => 5-Methyltetrahydrofolate + NAD+  (cytosol)
   Genes: WP_068746887.1

15. 5 10 methylenetetrahydrofolatereductase  NADPH (MTHFR3), EC 1.5.1.20
   2 H+ + 5,10-Methylenetetrahydrofolate + NADPH => 5-Methyltetrahydrofolate + NADP+  (cytosol)
   Genes: WP_068746887.1